Organism: Mus musculus (translated from human by orthology)

Regulation collected from pathway and interaction resources:
- Signalling regulators without a cited paper, each inhibits [this gene product]: Fn1 [Wang]
- E2f4 (Transcription factor E2F4) regulates transcription of [this gene product] [HTRIdb; PMID 17531812]
- Runx2 (Runt-related transcription factor 2) induces transcription of [this gene product] [ExTRI, NTNU.Curated; PMID 18625716]
- Tfap2c (Transcription factor AP-2 gamma) induces transcription of [this gene product] [ExTRI, GEREDB, NTNU.Curated, PAZAR, DoRothEA confidence D; PMID 17875680]

Target: Gper1
Identifier: Q8BMP4
Protein name: G protein-coupled estrogen receptor 1